Organism: Nicotiana attenuata

Inferred computationally, by protein orthology, from the curated rice pathway; names of forms and residue numbers follow that pathway's proteins.

Steps:

1. ent-isokaurene biosynthesis
Inputs: ent-copalyl diphosphate
Outputs: diphosphate + ent-isokaurene
Takes place in: plastid stroma
Enzyme or catalyst: KSB, ent-isokaurene synthase activity
Where:
  ent-copalyl diphosphate = 5beta,9alpha,10alpha-labda-8(20),13-dien-15-yl diphosphate

Genes (1): KSB

Name of the pathway: Oryzalide A biosynthesis
Plant Reactome R-NAT-9610720; GO: diterpene phytoalexin biosynthetic process (GO:0051502)

Part of: Secondary metabolism